One subsystem of EMBL GEMs Aerococcus sanguinicola CCUG43001, a genome-scale metabolic model of Aerococcus sanguinicola CCUG43001: 14 reactions and 8 genes.
The model file names no subsystems; reactions are grouped by the subsystem or pathway that their identifiers have in BiGG, VMH, KEGG or MetaCyc, so a group may be only a fragment of its pathway.

1. Acetolactate synthase, EC 2.2.1.6
   H+ + 2 Pyruvate -> (S)-2-Acetolactate + CO2  (cytosol)

2. Dihydroxy-acid dehydratase (2,3-dihydroxy-3-methylbutanoate), EC 4.2.1.9
   (R)-2,3-Dihydroxy-3-methylbutanoate -> 3-Methyl-2-oxobutanoate + H2O  (cytosol)
   Genes: WP_067973426.1

3. 2-isopropylmalate synthase, EC 2.3.3.13
   3-Methyl-2-oxobutanoate + Acetyl-CoA + H2O -> 3-Carboxy-3-hydroxy-4-methylpentanoate + CoA + H+  (cytosol)
   Genes: AWM72_RS01610 [WP_067972166_1]

4. 2-isopropylmalate hydratase, EC 4.2.1.33
   2-Isopropylmaleate + H2O <-> 3-Carboxy-3-hydroxy-4-methylpentanoate  (cytosol)
   Genes: leuD [WP_067972153_1] and leuC [WP_067972156_1]

5. Valine transaminase, EC 2.6.1.6
   2-Oxoglutarate + L-Valine <-> 3-Methyl-2-oxobutanoate + L-Glutamate  (cytosol)
   Genes: AWM72_RS03970 [WP_067973537_1]

6. Isoleucine transaminase, EC 2.6.1.42
   2-Oxoglutarate + L-Isoleucine <-> (S)-3-Methyl-2-oxopentanoate + L-Glutamate  (cytosol)
   Genes: AWM72_RS03970 [WP_067973537_1]

7. Leucine transaminase, EC 2.6.1.67
   2-Oxoglutarate + L-Leucine <-> 4-Methyl-2-oxopentanoate + L-Glutamate  (cytosol)
   Genes: AWM72_RS03970 [WP_067973537_1]

8. 3-isopropylmalate dehydrogenase, EC 1.1.1.85
   3-Carboxy-2-hydroxy-4-methylpentanoate + NAD+ -> 3-Carboxy-4-methyl-2-oxopentanoate + H+ + NADH  (cytosol)
   Genes: leuB [WP_067972163_1]

9. 2-Oxo-4-methyl-3-carboxypentanoate decarboxylation, EC 1.1.1.85
   3-Carboxy-4-methyl-2-oxopentanoate + H+ -> 4-Methyl-2-oxopentanoate + CO2  (cytosol)
   Genes: leuB [WP_067972163_1] (can also be spontaneous)

10. 3-isopropylmalate dehydratase, EC 4.2.1.33
   3-Carboxy-2-hydroxy-4-methylpentanoate <-> 2-Isopropylmaleate + H2O  (cytosol)
   Genes: leuD [WP_067972153_1] and leuC [WP_067972156_1]

11. L-threonine deaminase, EC 4.3.1.19
   L-Threonine -> 2-Oxobutanoate + Ammonium  (cytosol)
   Genes: ilvA [WP_067972486_1]

12. 2-aceto-2-hydroxybutanoate synthase, EC 2.2.1.6
   2-Oxobutanoate + H+ + Pyruvate -> (S)-2-Aceto-2-hydroxybutanoate + CO2  (cytosol)

13. Ketol-acid reductoisomerase (2-Acetolactate), EC 1.1.1.86
   (S)-2-Aceto-2-hydroxybutanoate + H+ + NADPH <-> (R)-2,3-Dihydroxy-3-methylpentanoate + NADP+  (cytosol)
   Genes: ilvC [WP_067972489_1]

14. Dihydroxy-acid dehydratase (2,3-dihydroxy-3-methylpentanoate), EC 4.2.1.9
   (R)-2,3-Dihydroxy-3-methylpentanoate -> (S)-3-Methyl-2-oxopentanoate + H2O  (cytosol)
   Genes: WP_067973426.1

Genes: WP_067973426.1, AWM72_RS03970, leuB, leuD, leuC, AWM72_RS01610, ilvC, ilvA

Subsystem: Valine, leucine, and isoleucine metabolism